Organism: Zea mays
Source: MapMan bin assignment (MapMan store resource 537)

Genes assigned to this bin (2):
- LOC732824 (calcium/calmodulin dependent protein kinase-like)
- LOC103632315 (calcium and calcium/calmodulin-dependent serine/threonine-protein kinase)

MapMan bin: External stimuli response > symbiont > common symbiotic signalling pathway (CSSP) > CCaMK-IPD3 kinase complex > component CCaMK
Identifier: 26.10.1.5.1
Parent bin: External stimuli response > symbiont > common symbiotic signalling pathway (CSSP) > CCaMK-IPD3 kinase complex
